Alginate biosynthesis in Metapseudomonas resinovorans NBRC 106553

Class: Glycan biosynthesis. Proteins placed by automatic annotation (unreviewed entries).

Member: GDP-mannose 6-dehydrogenase (EC 1.1.1.132). Genes: algD (PCA10_11880, S6AG56), algD (PCA10_38230, S6ALD6)
  GDP-alpha-D-mannose + 2 NAD(+) + H2O = GDP-alpha-D-mannuronate + 2 NADH + 3 H(+) [RHEA:21728]
Member: mannuronan 5-epimerase (EC 5.1.3.37). Genes: algG (PCA10_38180, S6ALD3), PCA10_51640 (S6B0Z4)
  [(1->4)-beta-D-mannuronosyl](n) = [alginate](n) [RHEA:45572]
Other members. Genes: algI (PCA10_11800, S6AD27), algF (PCA10_11780, S6AG48), algJ (PCA10_11790, S6AS88), algX (PCA10_11820, S6BD06), algX (PCA10_38170, S6BK25)
